One subsystem of EMBL GEMs Corynebacterium ciconiae DSM 44920, a genome-scale metabolic model of Corynebacterium ciconiae DSM 44920: 20 reactions and 19 genes.
The model file names no subsystems; reactions are grouped by the subsystem or pathway that their identifiers have in BiGG, VMH, KEGG or MetaCyc, so a group may be only a fragment of its pathway.

reaction | equation | compartment | EC | gene rule | PMID
3-deoxy-D-arabino-heptulosonate 7-phosphate synthetase | D-Erythrose 4-phosphate + H2O + Phosphoenolpyruvate => 2-Dehydro-3-deoxy-D-arabino-heptonate 7-phosphate + Phosphate | cytosol | 2.5.1.54 | WP_018020321.1 | -
3-dehydroquinate synthase | 2-Dehydro-3-deoxy-D-arabino-heptonate 7-phosphate => 3-Dehydroquinate + Phosphate | cytosol | 4.2.3.4 | WP_018019831.1 | -
3-dehydroquinate dehydratase, irreversible | 3-Dehydroquinate => 3-Dehydroshikimate + H2O | cytosol | 4.2.1.10 | WP_018019830.1 | -
Shikimate dehydrogenase | 3-Dehydroshikimate + H+ + NADPH <=> NADP+ + Shikimate | cytosol | 1.1.1.282 | WP_018019835.1 | -
Shikimate kinase | ATP + Shikimate => ADP + H+ + Shikimate 5-phosphate | cytosol | 2.7.1.71 | WP_040357706.1 | -
3-phosphoshikimate 1-carboxyvinyltransferase | Phosphoenolpyruvate + Shikimate 5-phosphate <=> 5-O-(1-Carboxyvinyl)-3-phosphoshikimate + Phosphate | cytosol | 2.5.1.19 | WP_018020141.1 | -
Chorismate synthase | 5-O-(1-Carboxyvinyl)-3-phosphoshikimate => Chorismate + Phosphate | cytosol | 4.2.3.5 | WP_026161466.1 | -
Anthranilate synthase | Chorismate + L-Glutamine => Anthranilate + L-Glutamate + H+ + Pyruvate | cytosol | 4.1.3.27 | WP_018018367.1 and WP_018018369.1 | -
Anthranilate phosphoribosyltransferase | Anthranilate + 5-Phospho-alpha-D-ribose 1-diphosphate => Diphosphate + N-(5-Phospho-D-ribosyl)anthranilate | cytosol | 2.4.2.18 | WP_018018369.1 | -
Phosphoribosylanthranilate isomerase (irreversible) | N-(5-Phospho-D-ribosyl)anthranilate => 1-(2-Carboxyphenylamino)-1-deoxy-D-ribulose 5-phosphate | cytosol | 5.3.1.24 | WP_018018370.1 or WP_018020261.1 | -
Indole-3-glycerol-phosphate synthase | 1-(2-Carboxyphenylamino)-1-deoxy-D-ribulose 5-phosphate + H+ => C'-(3-Indolyl)-glycerol 3-phosphate + CO2 + H2O | cytosol | 4.1.1.48 | WP_018018370.1 or WP_018020256.1 | -
Tryptophan synthase (indoleglycerol phosphate) | C'-(3-Indolyl)-glycerol 3-phosphate + L-Serine => Glyceraldehyde 3-phosphate + H2O + L-Tryptophan | cytosol | 4.2.1.20 | WP_018018371.1 and WP_018018372.1 | -
Tryptophan synthase (indoleglycerol phosphate) | C'-(3-Indolyl)-glycerol 3-phosphate => Glyceraldehyde 3-phosphate + Indole | cytosol | 4.2.1.20 | WP_018018371.1 and WP_018018372.1 | -
Tryptophan synthase (indole) | Indole + L-Serine => H2O + L-Tryptophan | cytosol | 4.2.1.20 | WP_018018371.1 and WP_018018372.1 | -
Phenylalanine transaminase | 2-Oxoglutarate + L-Phenylalanine <=> L-Glutamate + Phenylpyruvate | cytosol | 2.6.1.9 | WP_018018618.1 or WP_018020228.1 | -
Tyrosine transaminase | 2-Oxoglutarate + L-Tyrosine <=> 3-(4-Hydroxyphenyl)pyruvate + L-Glutamate | cytosol | 2.6.1.1, 2.6.1.5, 2.6.1.57 | WP_018018618.1 or WP_018020228.1 | -
Chorismate mutase | Chorismate => Prephenate | cytosol | 5.4.99.5 | - | -
Prephenate dehydrogenase | NAD+ + Prephenate => 3-(4-Hydroxyphenyl)pyruvate + CO2 + NADH | cytosol | 1.3.1.12 | WP_018018505.1 | -
Prephenate dehydratase | H+ + Prephenate => CO2 + H2O + Phenylpyruvate | cytosol | 4.2.1.91 | WP_026161249.1 | -
Indole 3 pyruvate decarboxylase | H+ + Indolepyruvate <=> CO2 + Indole 3 acetaldehyde | cytosol | 4.1.1.74 | WP_018020095.1 | -

Subsystem: Tyrosine, Tryptophan, and Phenylalanine Metabolism